A KEGG organism pathway
Organism: Devosia algicola (Prokaryotes > Bacteria > Alphaproteobacteria > Devosia)
Genes are placed on KEGG's reference pathway by orthology. The organism may not use every step.

Reactions:
* Propenoyl-CoA <=> 3-Hydroxypropionyl-CoA. 3-Hydroxypropionyl-CoA <=> Propenoyl-CoA + H2O (R03045, EC 4.2.1.17). Catalysed by 3-hydroxyacyl-CoA dehydrogenase / enoyl-CoA hydratase / 3-hydroxybutyryl-CoA epimerase: PSQ19_10035.
* 3-Oxopropanoate => Acetyl-CoA. 3-Oxopropanoate + CoA + NAD+ <=> Acetyl-CoA + CO2 + NADH + H+ (R00705, EC 1.2.1.18, 1.2.1.27). Catalysed by malonate-semialdehyde dehydrogenase (acetylating) / methylmalonate-semialdehyde dehydrogenase: PSQ19_14225.
* 3-Oxopropanoate => Acetyl-CoA. 3-Oxopropanoate + CoA + NADP+ <=> Acetyl-CoA + CO2 + NADPH + H+ (R00706, EC 1.2.1.18). Catalysed by malonate-semialdehyde dehydrogenase (acetylating) / methylmalonate-semialdehyde dehydrogenase: PSQ19_14225.
* 3-Oxopropanoate <=> beta-Alanine. L-Alanine + 3-Oxopropanoate <=> Pyruvate + beta-Alanine (R00907, EC 2.6.1.18). Catalysed by beta-alanine--pyruvate transaminase: PSQ19_14230.
* 5,6-Dihydrouracil <=> Uracil. 5,6-Dihydrouracil + NAD+ <=> Uracil + NADH + H+ (R00977, EC 1.3.1.1). Catalysed by dihydropyrimidine dehydrogenase (NAD+) subunit PreT: PSQ19_14265; dihydropyrimidine dehydrogenase (NAD+) subunit PreA: preA (PSQ19_14255).
* 4-Aminobutyraldehyde => 4-Aminobutanoate. 4-Aminobutyraldehyde + NAD+ + H2O <=> 4-Aminobutanoate + NADH + H+ (R02549, EC 1.2.1.19). Catalysed by aminobutyraldehyde dehydrogenase: PSQ19_15550.

This pathway is beta-Alanine metabolism - Devosia algicola.
KEGG pathway dag00410
Class: Metabolism > Metabolism of other amino acids
